Organism: Selaginella moellendorffii
Source: MapMan bin assignment (PLAZA 5.0)

Catalytic subunit alpha (1):
SMO115G0052

Regulatory subunit beta (3):
SMO119G0456 SMO361G0662 SMO114G0061

MapMan bin: Protein modification > phosphorylation > CMGC protein kinase superfamily > CK-II protein kinase heterodimer
Identifier: 18.4.3.9
Parent bin: Protein modification > phosphorylation > CMGC protein kinase superfamily
Child terms with annotated genes: Protein modification > phosphorylation > CMGC protein kinase superfamily > CK-II protein kinase heterodimer > catalytic subunit alpha (1); Protein modification > phosphorylation > CMGC protein kinase superfamily > CK-II protein kinase heterodimer > regulatory subunit beta (3)
